Other glycan degradation - Thermomonas carbonis
KEGG pathway tcn00511
Organism: Thermomonas carbonis (Prokaryotes > Bacteria > other Gammaproteobacteria > Thermomonas)
Derived from the reference map by orthology, which does not show that the pathway is active here.
Class: Metabolism > Glycan biosynthesis and metabolism

Genes
  H9L16_05710: family 20 glycosylhydrolase [K12373; EC 3.2.1.52]
  H9L16_13180: glycoside hydrolase family 95 protein [K15923; EC 3.2.1.51]
  H9L16_09910: N(4)-(beta-N-acetylglucosaminyl)-L-asparaginase [K01444; EC 3.5.1.26]
